Glycerol degradation via glycerol kinase pathway in Salmonella enterica subsp. enterica serovar Typhi

Class: Polyol metabolism. Proteins placed by automatic annotation (unreviewed entries).

Sub-pathway: glycerone phosphate from sn-glycerol 3-phosphate (anaerobic route)
Step 1 of 1: glycerol-3-phosphate dehydrogenase (EC 1.1.5.3). Genes: glpA (t0580, Q8Z554)
  a quinone + sn-glycerol 3-phosphate = dihydroxyacetone phosphate + a quinol [RHEA:18977]
